Vibrio cyclitrophicus 10N.286.52.C10
====================================

Carbohydrate-active enzymes of this genome, by CAZy family (locus or protein name [GenBank protein]).
Taxonomy ID: 47951
Lineage: cellular organisms; Bacteria; Pseudomonadati; Pseudomonadota; Gammaproteobacteria; Vibrionales; Vibrionaceae; Vibrio
Glycoside Hydrolases (GH) in 38 proteins; GlycosylTransferases (GT) in 33 proteins; Polysaccharide Lyases (PL) in 11 proteins; Carbohydrate Esterases (CE) in 3 proteins; Auxiliary Activitys (AA) in 1 proteins; Carbohydrate-Binding Modules (CBM) in 16 proteins

GH1 (2): BCU92_16325 [XNH56917.1]; BCU92_22215 [XNH56682.1]
GH2 (1): BCU92_11705 [XNH53923.1]
GH3 (1): BCU92_05720 (NagZ) [XNH55614.1]
GH9 (1): BCU92_11230 [XNH53832.1]
GH13 (5): BCU92_08505 [XNH53374.1]; BCU92_11985 (TreC) [XNH53977.1]; BCU92_17770 [XNH57193.1]; BCU92_17380 [XNH57120.1]; BCU92_16625 [XNH56976.1]
GH18+CBM5 (1): BCU92_15230 [XNH56712.1]
GH18+CBM5+CBM73 (1): BCU92_01240 [XNH54807.1]
GH20 (2): BCU92_11220 [XNH53830.1]; BCU92_04600 [XNH55424.1]
GH23 (4): BCU92_05690 (SltY) [XNH55608.1]; BCU92_05100 (MltF) [XNH55500.1]; BCU92_05660 [XNH55602.1]; BCU92_10520 (MltC) [XNH53707.1]
GH23+CBM50+CBM50+CBM50 (1): BCU92_12210 [XNH54020.1]
GH32 (1): BCU92_21895 [XNH56620.1]
GH36 (1): BCU92_11670 [XNH53916.1]
GH38 (1): BCU92_18660 (MngB) [XNH57354.1]
GH73 (1): BCU92_04385 (FlgJ) [XNH55383.1]
GH77 (1): BCU92_16730 (MalQ) [XNH56995.1]
GH94 (2): BCU92_22205 [XNH56680.1]; BCU92_11215 [XNH53829.1]
GH102 (1): BCU92_05015 (MltA) [XNH55486.1]
GH103 (1): BCU92_12775 [XNH54133.1]
GH116 (1): BCU92_22195 [XNH56678.1]
GHnc (3): BCU92_00425 [XNH54653.1]; BCU92_10985 [XNH53785.1]; BCU92_02610 [XNH55052.1]
GT1 (1): BCU92_06415 [XNH55747.1]
GT2 (11): BCU92_13960 [XNH54352.1]; BCU92_01425 [XNH54836.1]; BCU92_07345 [XNH55899.1]; BCU92_03660 [XNH55251.1]; BCU92_01430 [XNH54837.1]; BCU92_11645 [XNH53911.1]; BCU92_07580 [XNH55946.1]; BCU92_02480 [XNH55031.1]; BCU92_00710 [XNH54710.1]; BCU92_04525 [XNH55409.1]; BCU92_07325 [XNH55895.1]
GT4 (5): BCU92_07335 [XNH55897.1]; BCU92_03665 [XNH55252.1]; BCU92_00680 [XNH54704.1]; BCU92_07575 [XNH55945.1]; BCU92_00705 [XNH54709.1]
GT5 (1): BCU92_13685 (GlgA) [XNH54301.1]
GT9 (1): BCU92_07600 [XNH53211.1]
GT19 (1): BCU92_12165 (LpxB) [XNH54011.1]
GT25 (2): BCU92_07530 [XNH55936.1]; BCU92_07610 [XNH53213.1]
GT28 (1): BCU92_06090 (MurG) [XNH55686.1]
GT30 (1): BCU92_07590 (WaaA) [XNH55948.1]
GT35 (1): BCU92_16725 [XNH56994.1]
GT51 (2): BCU92_11165 (MrcB) [XNH53819.1]; BCU92_09660 [XNH53566.1]
GT119 (2): BCU92_04860 (RodA) [XNH55456.1]; BCU92_06095 (FtsW) [XNH55687.1]
GT121 (2): BCU92_00685 [XNH54705.1]; BCU92_07525 [XNH55935.1]
GTnc (2): BCU92_00695 [XNH54707.1]; BCU92_19035 [XNH56081.1]
PL6 (1): BCU92_14815 [XNH54513.1]
PL7 (4): BCU92_19770 [XNH56225.1]; BCU92_14760 [XNH54503.1]; BCU92_05160 [XNH55511.1]; BCU92_18635 [XNH57350.1]
PL7+PL7 (1): BCU92_14740 [XNH54499.1]
PL15 (1): BCU92_14725 [XNH54497.1]
PL17 (3): BCU92_17105 [XNH57066.1]; BCU92_14665 [XNH54485.1]; BCU92_14660 [XNH54484.1]
CE4 (1): BCU92_22050 (PuuE) [XNH56650.1]
CE9 (1): BCU92_12550 (NagA) [XNH54088.1]
CE11 (1): BCU92_06065 (LpxC) [XNH55681.1]
AA10+CBM5 (1): BCU92_01630 [XNH56020.1]
CBM4+GH9 (1): BCU92_18220 [XNH57276.1]
CBM5+GH18+CBM5 (1): BCU92_18335 [XNH57294.1]
CBM5+GH19 (1): BCU92_05280 [XNH55534.1]
CBM32+PL7 (1): BCU92_14745 [XNH54500.1]
CBM41+CBM48+GH13 (1): BCU92_16620 (PulA) [XNH57405.1]
CBM48+GH13 (2): BCU92_16735 (GlgB) [XNH56996.1]; BCU92_16605 (GlgX) [XNH56973.1]
CBM50 (2): BCU92_08245 [XNH53323.1]; BCU92_10860 (NlpD) [XNH53772.1]
CBM50+CBM50+CBM50 (1): BCU92_07040 [XNH55856.1]